Organism: Mycolicibacterium poriferae. Proteins placed by automatic annotation (unreviewed entries).

Sub-pathway: GMP from XMP (L-Gln route)
Step 1 of 1: GMP synthase (glutamine-hydrolyzing) (EC 6.3.5.2). Genes: guaA (MPOR_17620, A0A6N4V5C5)
  XMP + L-glutamine + ATP + H2O = GMP + L-glutamate + AMP + diphosphate + 2 H(+) [RHEA:11680]

Pathway: GMP biosynthesis (purine metabolism) in Mycolicibacterium poriferae.
